Phagosome - Fulvia fulva
KEGG pathway ffu04145
Organism: Fulvia fulva (Eukaryotes > Fungi > Ascomycetes > Dothideomycetes)
Projected from a reference pathway through KEGG orthologs, so not all of it need apply to this organism.
Class: Cellular Processes > Transport and catabolism

[Interactions and regulation (reference wiring, genes placed by orthology)]
CLAFUR5_00975 [RAB5C]/CLAFUR5_01578 [RAB5C] binds CLAFUR5_05614 [PIK3C3].
The complex of CLAFUR5_11221 [DYNC1H]/CLAFUR5_00951 [DYNC1I]/CLAFUR5_05992 [DYNC1LI] + CLAFUR5_05595 [RAB7A] binds the complex of CLAFUR5_03237 [TUBA] + CLAFUR5_00049 [TUBB]/CLAFUR5_01676 [TUBB].
CLAFUR5_03237 [TUBA] binds CLAFUR5_00049 [TUBB]/CLAFUR5_01676 [TUBB].

[Genes]
CLAFUR5_02535: uncharacterized protein [K08517]
CLAFUR5_00975: Vacuolar protein sorting-associated protein 21 [K07889]
CLAFUR5_01578: GTP-binding protein ypt5 [K07889]
CLAFUR5_05614: Phosphatidylinositol 3-kinase catalytic subunit type 3 [K00914; EC 2.7.1.137]
CLAFUR5_01310: Vacuolar protein sorting-associated protein 27 [K12182]
CLAFUR5_06741: V-type proton ATPase catalytic subunit A [K02145; EC 7.1.2.2]
CLAFUR5_01242: V-type proton ATPase subunit B [K02147]
CLAFUR5_02041: V-type proton ATPase subunit C [K02148]
CLAFUR5_10971: V-type proton ATPase subunit D [K02149]
CLAFUR5_01425: V-type proton ATPase subunit E [K02150]
CLAFUR5_07860: V-type proton ATPase subunit F [K02151]
CLAFUR5_12067: V-type proton ATPase subunit G [K02152]
CLAFUR5_08465: V-type proton ATPase subunit E [K02153]
CLAFUR5_06271: V-type proton ATPase subunit A [K02154]
CLAFUR5_11867: V-type proton ATPase subunit D [K02146]
CLAFUR5_00841: V-type proton ATPase subunit H [K02144]
CLAFUR5_10028: V-type proton ATPase proteolipid subunit [K02155]
CLAFUR5_01045: V-type proton ATPase proteolipid subunit [K02155]
CLAFUR5_11144: putative V-type proton ATPase proteolipid subunit [K03661]
CLAFUR5_05595: Ypt/Rab-type GTPase ypt7 [K07897; EC 3.6.5.2]
CLAFUR5_11221: Dynein heavy chain, cytoplasmic [K10413]
CLAFUR5_00951: Cytoplasmic dynein 1 intermediate chain 2 [K10415]
CLAFUR5_05992: uncharacterized protein [K10416]
CLAFUR5_03237: Tubulin alpha chain [K07374]
CLAFUR5_00049: beta-tubulin [K07375]
CLAFUR5_01676: Tubulin beta chain [K07375]
CLAFUR5_02306: 1-phosphatidylinositol 3-phosphate 5-kinase FAB1 [K00921; EC 2.7.1.150]
CLAFUR5_00428: Putative mannose 6-phosphate receptor-like protein [K10089]
CLAFUR5_01630: Transport protein SEC61 subunit alpha [K10956]
CLAFUR5_06086: uncharacterized protein [K09481]
CLAFUR5_14568: putative protein transport protein Sec61 subunit gamma [K07342]
CLAFUR5_08355: Calnexin [K08054]
CLAFUR5_14610: Ras-related C3 botulinum toxin substrate 1 [K04392]
